Glycerolipid metabolism - Pseudoalteromonas issachenkonii
KEGG pathway pia00561
Organism: Pseudoalteromonas issachenkonii (Prokaryotes > Bacteria > other Gammaproteobacteria > Pseudoalteromonas)
Projected from a reference pathway through KEGG orthologs, so not all of it need apply to this organism.
Only part of this genome's gene assignments is listed here.
Class: Metabolism > Lipid metabolism

Acylglycerol degradation (module M00098, partly present)
(1) Triacylglycerol => 1,2-Diacyl-sn-glycerol. Triacylglycerol + H2O <=> 1,2-Diacyl-sn-glycerol + Fatty acid (R02250, EC 3.1.1.3). Catalysed by triacylglycerol lipase: PI2015_3284.
(2) 1,2-Diacyl-sn-glycerol => 1-Acylglycerol. 1,2-Diacyl-sn-glycerol + H2O <=> 1-Acylglycerol + Fatty acid (R02687, EC 3.1.1.3). Catalysed by triacylglycerol lipase: PI2015_3284.
(3) 1-Acylglycerol => Glycerol. Reaction R01351.

Further reactions
- Glycerol => sn-Glycerol 3-phosphate. ATP + Glycerol <=> ADP + sn-Glycerol 3-phosphate (R00847, EC 2.7.1.30). Catalysed by glycerol kinase: PI2015_0205.
